Pathway: Purine metabolism - Enterobacter pasteurii
KEGG pathway ept00230
Organism: Enterobacter pasteurii (Prokaryotes > Bacteria > Enterobacteria > Enterobacter)
Projected from a reference pathway through KEGG orthologs, so not all of it need apply to this organism.
Class: Metabolism > Nucleotide metabolism

[De novo purine biosynthesis, PRPP + glutamine => IMP (module M00048, complete in this genome)]
(1) 5-Phospho-alpha-D-ribose 1-diphosphate + L-Glutamine => 5-Phosphoribosylamine. 5-Phosphoribosylamine + Diphosphate + L-Glutamate <=> L-Glutamine + 5-Phospho-alpha-D-ribose 1-diphosphate + H2O (R01072, EC 2.4.2.14). Catalysed by amidophosphoribosyltransferase: purF (HWQ17_20245).
(2) 5-Phosphoribosylamine => 5'-Phosphoribosylglycinamide. ATP + 5-Phosphoribosylamine + Glycine <=> ADP + Orthophosphate + 5'-Phosphoribosylglycinamide (R04144, EC 6.3.4.13). Catalysed by phosphoribosylamine---glycine ligase: purD (HWQ17_11755).
(3) 5'-Phosphoribosylglycinamide => 5'-Phosphoribosyl-N-formylglycinamide. 10-Formyltetrahydrofolate + 5'-Phosphoribosylglycinamide <=> Tetrahydrofolate + 5'-Phosphoribosyl-N-formylglycinamide (R04325, EC 2.1.2.2). Catalysed by phosphoribosylglycinamide formyltransferase 1: purN (HWQ17_19695). Alternatively: Formate + ATP + 5'-Phosphoribosylglycinamide <=> ADP + Orthophosphate + 5'-Phosphoribosyl-N-formylglycinamide (R06974, EC 6.3.1.21). Catalysed by phosphoribosylglycinamide formyltransferase 2: purT (HWQ17_22305).
(4) 5'-Phosphoribosyl-N-formylglycinamide => 2-(Formamido)-N1-(5'-phosphoribosyl)acetamidine. ATP + 5'-Phosphoribosyl-N-formylglycinamide + L-Glutamine + H2O <=> ADP + Orthophosphate + 2-(Formamido)-N1-(5'-phosphoribosyl)acetamidine + L-Glutamate (R04463, EC 6.3.5.3). Catalysed by phosphoribosylformylglycinamidine synthase: purL (HWQ17_19325).
(5) 2-(Formamido)-N1-(5'-phosphoribosyl)acetamidine => Aminoimidazole ribotide. ATP + 2-(Formamido)-N1-(5'-phosphoribosyl)acetamidine <=> ADP + Orthophosphate + Aminoimidazole ribotide (R04208, EC 6.3.3.1). Catalysed by phosphoribosylformylglycinamidine cyclo-ligase: purM (HWQ17_19700).
(6) Aminoimidazole ribotide => 5-Carboxyamino-1-(5-phospho-D-ribosyl)imidazole. ATP + Aminoimidazole ribotide + HCO3- <=> ADP + Orthophosphate + 5-Carboxyamino-1-(5-phospho-D-ribosyl)imidazole (R07404, EC 6.3.4.18). Catalysed by 5-(carboxyamino)imidazole ribonucleotide synthase: purK (HWQ17_07260).
(7) 5-Carboxyamino-1-(5-phospho-D-ribosyl)imidazole <=> 1-(5-Phospho-D-ribosyl)-5-amino-4-imidazolecarboxylate (R07405, EC 5.4.99.18). Catalysed by 5-(carboxyamino)imidazole ribonucleotide mutase: purE (HWQ17_07255).
(8) 1-(5-Phospho-D-ribosyl)-5-amino-4-imidazolecarboxylate <=> 1-(5'-Phosphoribosyl)-5-amino-4-(N-succinocarboxamide)-imidazole. ATP + 1-(5-Phospho-D-ribosyl)-5-amino-4-imidazolecarboxylate + L-Aspartate <=> ADP + Orthophosphate + 1-(5'-Phosphoribosyl)-5-amino-4-(N-succinocarboxamide)-imidazole (R04591, EC 6.3.2.6). Catalysed by phosphoribosylaminoimidazole-succinocarboxamide synthase: purC (HWQ17_19780).
(9) 1-(5'-Phosphoribosyl)-5-amino-4-(N-succinocarboxamide)-imidazole <=> 1-(5'-Phosphoribosyl)-5-amino-4-imidazolecarboxamide. 1-(5'-Phosphoribosyl)-5-amino-4-(N-succinocarboxamide)-imidazole <=> Fumarate + 1-(5'-Phosphoribosyl)-5-amino-4-imidazolecarboxamide (R04559, EC 4.3.2.2). Catalysed by adenylosuccinate lyase: purB (HWQ17_04015).
(10) 1-(5'-Phosphoribosyl)-5-amino-4-imidazolecarboxamide => 1-(5'-Phosphoribosyl)-5-formamido-4-imidazolecarboxamide. 10-Formyltetrahydrofolate + 1-(5'-Phosphoribosyl)-5-amino-4-imidazolecarboxamide <=> Tetrahydrofolate + 1-(5'-Phosphoribosyl)-5-formamido-4-imidazolecarboxamide (R04560, EC 2.1.2.3). Catalysed by phosphoribosylaminoimidazolecarboxamide formyltransferase / IMP cyclohydrolase: purH (HWQ17_11750).
(11) 1-(5'-Phosphoribosyl)-5-formamido-4-imidazolecarboxamide <=> IMP. IMP + H2O <=> 1-(5'-Phosphoribosyl)-5-formamido-4-imidazolecarboxamide (R01127, EC 3.5.4.10). Catalysed by phosphoribosylaminoimidazolecarboxamide formyltransferase / IMP cyclohydrolase: purH.

[Guanine ribonucleotide biosynthesis, IMP => GDP,GTP (module M00050, complete in this genome)]
(1) IMP => Xanthosine 5'-phosphate. IMP + NAD+ + H2O <=> Xanthosine 5'-phosphate + NADH + H+ (R01130, EC 1.1.1.205). Catalysed by IMP dehydrogenase: guaB (HWQ17_19565).
(2) Xanthosine 5'-phosphate => GMP. ATP + Xanthosine 5'-phosphate + Ammonia <=> AMP + Diphosphate + GMP (R01230, EC 6.3.5.2). Catalysed by GMP synthase (glutamine-hydrolysing): guaA (HWQ17_19570). Alternatively: ATP + Xanthosine 5'-phosphate + L-Glutamine + H2O <=> AMP + Diphosphate + GMP + L-Glutamate (R01231, EC 6.3.5.2). Catalysed by GMP synthase (glutamine-hydrolysing): guaA.
(3) GMP <=> GDP. ATP + GMP <=> ADP + GDP (R00332, EC 2.7.4.8). Catalysed by guanylate kinase: gmk (HWQ17_12765).
(4) GDP <=> GTP. ATP + GDP <=> ADP + GTP (R00330, EC 2.7.4.6). Catalysed by nucleoside-diphosphate kinase: ndk (HWQ17_19495).

[Adenine ribonucleotide biosynthesis, IMP => ADP,ATP (module M00049, complete in this genome)]
(1) IMP => N6-(1,2-Dicarboxyethyl)-AMP. GTP + IMP + L-Aspartate <=> GDP + Orthophosphate + N6-(1,2-Dicarboxyethyl)-AMP (R01135, EC 6.3.4.4). Catalysed by adenylosuccinate synthase: HWQ17_10410.
(2) N6-(1,2-Dicarboxyethyl)-AMP => AMP. N6-(1,2-Dicarboxyethyl)-AMP <=> Fumarate + AMP (R01083, EC 4.3.2.2). Catalysed by adenylosuccinate lyase: purB.
(3) AMP <=> ADP. ATP + AMP <=> 2 ADP (R00127, EC 2.7.4.3). Catalysed by adenylate kinase: adk (HWQ17_07370).
(4) ADP <=> ATP. ATP + NDP <=> ADP + Nucleoside triphosphate (R00331, EC 2.7.4.6). Catalysed by nucleoside-diphosphate kinase: ndk.

[Deoxyribonucleotide biosynthesis, ADP/GDP/CDP/UDP => dATP/dGTP/dCTP/dUTP (module M00053, complete in this genome)]
(1) ADP => dADP. dADP + Thioredoxin disulfide + H2O <=> Thioredoxin + ADP (R02017, EC 1.17.4.1). Catalysed by ribonucleoside-diphosphate reductase alpha chain: nrdE (HWQ17_18670), nrdA (HWQ17_20575); ribonucleoside-diphosphate reductase beta chain: nrdF (HWQ17_18665), nrdB (HWQ17_20570).
(2) dADP <=> dATP. ATP + dADP <=> ADP + dATP (R01137, EC 2.7.4.6). Catalysed by nucleoside-diphosphate kinase: ndk.
(3) New starting compound: GDP => dGDP. dGDP + Thioredoxin disulfide + H2O <=> GDP + Thioredoxin (R02019, EC 1.17.4.1). Catalysed by ribonucleoside-diphosphate reductase alpha chain: nrdE, nrdA; ribonucleoside-diphosphate reductase beta chain: nrdF, nrdB.
(4) dGDP <=> dGTP. ATP + dGDP <=> ADP + dGTP (R01857, EC 2.7.4.6). Catalysed by nucleoside-diphosphate kinase: ndk.
(5) New starting compound: CDP => dCDP. dCDP + Thioredoxin disulfide + H2O <=> Thioredoxin + CDP (R02024, EC 1.17.4.1). Catalysed by ribonucleoside-diphosphate reductase alpha chain: nrdE, nrdA; ribonucleoside-diphosphate reductase beta chain: nrdF, nrdB.
(6) dCDP => dCTP. ATP + dCDP <=> ADP + dCTP (R02326, EC 2.7.4.6). Catalysed by nucleoside-diphosphate kinase: ndk.
(7) New starting compound: UDP => dUDP. dUDP + Thioredoxin disulfide + H2O <=> Thioredoxin + UDP (R02018, EC 1.17.4.1). Catalysed by ribonucleoside-diphosphate reductase alpha chain: nrdE, nrdA; ribonucleoside-diphosphate reductase beta chain: nrdF, nrdB.
(8) dUDP => dUTP. ATP + dUDP <=> ADP + dUTP (R02331, EC 2.7.4.6). Catalysed by nucleoside-diphosphate kinase: ndk.

[Purine degradation, xanthine => urea (module M00546, partly present)]
(1) Xanthine => Urate. Reaction R02103 or R02107. No gene is listed for this step.
(2) Urate => 5-Hydroxyisourate. Urate + NADH + H+ + Oxygen <=> 5-Hydroxyisourate + NAD+ + H2O (R09514, EC 1.14.13.113). Catalysed by FAD-dependent urate hydroxylase: hpxO (HWQ17_04765).
(3) 5-Hydroxyisourate => 5-Hydroxy-2-oxo-4-ureido-2,5-dihydro-1H-imidazole-5-carboxylate. 5-Hydroxyisourate + H2O <=> 5-Hydroxy-2-oxo-4-ureido-2,5-dihydro-1H-imidazole-5-carboxylate (R06601, EC 3.5.2.17). Catalysed by 5-hydroxyisourate hydrolase: uraH (HWQ17_04755), uraH (HWQ17_12915).
(4) 5-Hydroxy-2-oxo-4-ureido-2,5-dihydro-1H-imidazole-5-carboxylate => (S)-Allantoin. 5-Hydroxy-2-oxo-4-ureido-2,5-dihydro-1H-imidazole-5-carboxylate <=> (S)-Allantoin + CO2 (R06604, EC 4.1.1.97). Catalysed by 2-oxo-4-hydroxy-4-carboxy-5-ureidoimidazoline decarboxylase: uraD (HWQ17_04760).
(5) (S)-Allantoin <=> Allantoate. (S)-Allantoin + H2O <=> Allantoate (R02425, EC 3.5.2.5). Catalysed by allantoinase: puuE (HWQ17_04730).
(6) Allantoate <=> Urea. Reaction R02422. No gene is listed for this step.

[Adenine ribonucleotide degradation, AMP => Urate (module M00958, partly present)]
(1) AMP => IMP. Reaction R00181. No gene is listed for this step.
(2) IMP => Inosine. IMP + H2O <=> Inosine + Orthophosphate (R01126, EC 3.1.3.5, 3.1.3.-). Catalysed by 5'-nucleotidase: nagD (HWQ17_06420); 5'/3'-nucleotidase: surE (HWQ17_18255); 5'-nucleotidase / UDP-sugar diphosphatase: HWQ17_07345; GMP/IMP 5'-nucleotidase: yrfG (HWQ17_15040).
(3) From the substrate of step 1: AMP => Adenosine. AMP + H2O <=> Adenosine + Orthophosphate (R00183, EC 3.1.3.5). Catalysed by 5'-nucleotidase: nagD; 5'/3'-nucleotidase: surE; 5'-nucleotidase / UDP-sugar diphosphatase: HWQ17_07345.
(4) Adenosine => Inosine. Adenosine + H2O <=> Inosine + Ammonia (R01560, EC 3.5.4.4). Catalysed by adenosine deaminase: add (HWQ17_03030); purine-nucleoside/S-methyl-5'-thioadenosine phosphorylase / adenosine deaminase: pgeF (HWQ17_19135).
(5) Inosine <=> Hypoxanthine. Inosine + Orthophosphate <=> Hypoxanthine + alpha-D-Ribose 1-phosphate (R01863, EC 2.4.2.1). Catalysed by purine-nucleoside phosphorylase: deoD (HWQ17_09370); purine-nucleoside/S-methyl-5'-thioadenosine phosphorylase / adenosine deaminase: pgeF; purine/pyrimidine-nucleoside phosphorylase: ppnP (HWQ17_07835).
(6) Hypoxanthine => Xanthine. Reaction R01768 or R01769. No gene is listed for this step.
(7) Xanthine => Urate. Reaction R02103 or R02107. No gene is listed for this step.

[Guanine ribonucleotide degradation, GMP => Urate (module M00959, partly present)]
(1) GMP => Guanosine. GMP + H2O <=> Guanosine + Orthophosphate (R01227, EC 3.1.3.5, 3.1.3.-). Catalysed by 5'-nucleotidase: nagD; 5'/3'-nucleotidase: surE; 5'-nucleotidase / UDP-sugar diphosphatase: HWQ17_07345; GMP/IMP 5'-nucleotidase: yrfG.
(2) Guanosine <=> Guanine. Guanosine + Orthophosphate <=> Guanine + alpha-D-Ribose 1-phosphate (R02147, EC 2.4.2.1). Catalysed by purine-nucleoside phosphorylase: deoD; purine-nucleoside/S-methyl-5'-thioadenosine phosphorylase / adenosine deaminase: pgeF; purine/pyrimidine-nucleoside phosphorylase: ppnP.
(3) Guanine => Xanthine. Guanine + H2O <=> Xanthine + Ammonia (R01676, EC 3.5.4.3). Catalysed by guanine deaminase: guaD (HWQ17_04750).
(4) Xanthine => Urate. Reaction R02103 or R02107. No gene is listed for this step.

[Further reactions]
- D-Ribose 5-phosphate => 5-Phospho-alpha-D-ribose 1-diphosphate. ATP + D-Ribose 5-phosphate <=> AMP + 5-Phospho-alpha-D-ribose 1-diphosphate (R01049, EC 2.7.6.1). Catalysed by ribose-phosphate pyrophosphokinase: prs (HWQ17_00270).
- 1-(5'-Phosphoribosyl)-5-amino-4-imidazolecarboxamide <=> 5-Amino-4-imidazolecarboxyamide. 1-(5'-Phosphoribosyl)-5-amino-4-imidazolecarboxamide + Diphosphate <=> 5-Amino-4-imidazolecarboxyamide + 5-Phospho-alpha-D-ribose 1-diphosphate (R04378, EC 2.4.2.7). Catalysed by adenine phosphoribosyltransferase: apt (HWQ17_07395).
- AMP => Adenine. AMP + H2O <=> Adenine + D-Ribose 5-phosphate (R00182, EC 3.2.2.4). Catalysed by AMP nucleosidase: HWQ17_21475; pyrimidine/purine-5'-nucleotide nucleosidase: ppnN (HWQ17_18070).
- Adenine => Hypoxanthine. Adenine + H2O <=> Hypoxanthine + Ammonia (R01244, EC 3.5.4.2). Catalysed by adenine deaminase: HWQ17_21005.
- Hypoxanthine => IMP. IMP + Diphosphate <=> Hypoxanthine + 5-Phospho-alpha-D-ribose 1-diphosphate (R01132, EC 2.4.2.8). Catalysed by hypoxanthine phosphoribosyltransferase: hpt (HWQ17_08720).
- Adenine <=> Deoxyadenosine. Deoxyadenosine + Orthophosphate <=> Adenine + 2-Deoxy-D-ribose 1-phosphate (R02557, EC 2.4.2.1). Catalysed by purine-nucleoside phosphorylase: deoD.
- dAMP <=> dADP. ATP + dAMP <=> ADP + dADP (R01547, EC 2.7.4.3). Catalysed by adenylate kinase: adk.
- dAMP <=> Deoxyadenosine. dAMP + H2O <=> Deoxyadenosine + Orthophosphate (R02088, EC 3.1.3.5, 3.1.3.89). Catalysed by 5'-nucleotidase: nagD; 5'/3'-nucleotidase: surE; 5'-deoxynucleotidase: yfbR (HWQ17_20375); 5'-nucleotidase / UDP-sugar diphosphatase: HWQ17_07345.
- Deoxyadenosine => Deoxyinosine. Deoxyadenosine + H2O <=> Deoxyinosine + Ammonia (R02556, EC 3.5.4.4). Catalysed by adenosine deaminase: add.
- Deoxyinosine <=> Hypoxanthine. Deoxyinosine + Orthophosphate <=> Hypoxanthine + 2-Deoxy-D-ribose 1-phosphate (R02748, EC 2.4.2.1). Catalysed by purine-nucleoside phosphorylase: deoD.
- AMP <=> Adenine. AMP + Diphosphate <=> Adenine + 5-Phospho-alpha-D-ribose 1-diphosphate (R00190, EC 2.4.2.7). Catalysed by adenine phosphoribosyltransferase: apt.
- Inosine <=> IMP. ATP + Inosine <=> ADP + IMP (R01131, EC 2.7.1.73). Catalysed by inosine kinase: HWQ17_07360.
- Adenosine <=> Adenine. Adenosine + Orthophosphate <=> Adenine + alpha-D-Ribose 1-phosphate (R01561, EC 2.4.2.1). Catalysed by purine-nucleoside phosphorylase: deoD; purine-nucleoside/S-methyl-5'-thioadenosine phosphorylase / adenosine deaminase: pgeF; purine/pyrimidine-nucleoside phosphorylase: ppnP.
- Xanthine => Xanthosine 5'-phosphate. Xanthosine 5'-phosphate + Diphosphate <=> Xanthine + 5-Phospho-alpha-D-ribose 1-diphosphate (R02142, EC 2.4.2.22, 2.4.2.8). Catalysed by hypoxanthine phosphoribosyltransferase: hpt; xanthine phosphoribosyltransferase: gpt (HWQ17_08050).
- Xanthosine 5'-phosphate => Xanthosine. Xanthosine 5'-phosphate + H2O <=> Xanthosine + Orthophosphate (R02719, EC 3.1.3.5). Catalysed by 5'-nucleotidase: nagD; 5'/3'-nucleotidase: surE; 5'-nucleotidase / UDP-sugar diphosphatase: HWQ17_07345.
- Xanthosine <=> Xanthine. Xanthosine + Orthophosphate <=> Xanthine + alpha-D-Ribose 1-phosphate (R02297, EC 2.4.2.1). Catalysed by purine-nucleoside phosphorylase: deoD; purine/pyrimidine-nucleoside phosphorylase: ppnP.
- (S)-Allantoin <=> (R)(-)-Allantoin (R03925, EC 5.1.99.3). Catalysed by allantoin racemase: hpxA (HWQ17_04735).
- Allantoate => (S)-Ureidoglycine. Allantoate + H2O <=> (S)-Ureidoglycine + Ammonia + CO2 (R02423, EC 3.5.3.9). Catalysed by allantoate deiminase: hpxK (HWQ17_04675).
- Urea => HCO3- + Ammonia. Urea + 2 H2O <=> HCO3- + 2 Ammonia (R13420, EC 3.5.1.5). Catalysed by urease subunit alpha: ureC (HWQ17_16830); urease subunit beta: HWQ17_16835; urease subunit gamma: HWQ17_16840.
- Oxalureate => Oxamate + Carbamoyl phosphate. Carbamoyl phosphate + Oxamate <=> Orthophosphate + Oxalureate (R02937, EC 2.1.3.5). Catalysed by oxamate carbamoyltransferase: HWQ17_04720.
- Carbamoyl phosphate => HCO3- + Ammonia. ATP + Ammonia + HCO3- <=> ADP + Carbamoyl phosphate + H2O (R00150, EC 2.7.2.2). Catalysed by carbamate kinase: arcC (HWQ17_09960), HWQ17_18750.
- Oxamate => Oxalate + Ammonia. Oxamate + H2O <=> Oxalate + Ammonia (R11617, EC 3.5.1.126). Catalysed by oxamate amidohydrolase: hpxW (HWQ17_04710).
- (S)-Ureidoglycine => Glycine + Oxalureate. (S)-Ureidoglycine + Glyoxylate <=> Glycine + Oxalureate (R10908, EC 2.6.1.112). Catalysed by (S)-ureidoglycine---glyoxylate transaminase: HWQ17_04680.
- P1,P4-Bis(5'-adenosyl)tetraphosphate => ADP. P1,P4-Bis(5'-adenosyl)tetraphosphate + H2O <=> 2 ADP (R00125, EC 3.6.1.41). Catalysed by bis(5'-nucleosyl)-tetraphosphatase (symmetrical): apaH (HWQ17_09100).
- ATP => AMP. ATP + H2O <=> AMP + Diphosphate (R00087, EC 3.6.1.9). Catalysed by nucleoside triphosphate diphosphatase: mazG (HWQ17_18135).
- ATP => 3',5'-Cyclic AMP. ATP <=> 3',5'-Cyclic AMP + Diphosphate (R00089, EC 4.6.1.1). Catalysed by adenylate cyclase, class 1: cyaA (HWQ17_12180).
- 3',5'-Cyclic AMP => AMP. 3',5'-Cyclic AMP + H2O <=> AMP (R00191, EC 3.1.4.53). Catalysed by 3',5'-cyclic-AMP phosphodiesterase: cpdA (HWQ17_16955).
- ATP => dATP. ATP + Formate <=> dATP + CO2 + H2O (R11634, EC 1.1.98.6). Catalysed by ribonucleoside-triphosphate reductase (formate): nrdD (HWQ17_10035).
- GMP => IMP. IMP + Ammonia + NADP+ <=> GMP + NADPH + H+ (R01134, EC 1.7.1.7). Catalysed by GMP reductase: HWQ17_08835.
- GMP <=> Guanosine. ATP + Guanosine <=> ADP + GMP (R01228, EC 2.7.1.73). Catalysed by inosine kinase: HWQ17_07360.
- Guanine => GMP. GMP + Diphosphate <=> Guanine + 5-Phospho-alpha-D-ribose 1-diphosphate (R01229, EC 2.4.2.22, 2.4.2.8). Catalysed by hypoxanthine phosphoribosyltransferase: hpt; xanthine phosphoribosyltransferase: gpt.
- dGTP => dGMP. dGTP + H2O <=> dGMP + Diphosphate (R01855, EC 3.6.1.-). Catalysed by XTP/dITP diphosphohydrolase: HWQ17_17290.
- dGMP <=> Deoxyguanosine. dGMP + H2O <=> Deoxyguanosine + Orthophosphate (R01968, EC 3.1.3.5, 3.1.3.89). Catalysed by 5'-nucleotidase: nagD; 5'/3'-nucleotidase: surE; 5'-deoxynucleotidase: yfbR; 5'-nucleotidase / UDP-sugar diphosphatase: HWQ17_07345.
- dGMP <=> dGDP. ATP + dGMP <=> ADP + dGDP (R02090, EC 2.7.4.8). Catalysed by guanylate kinase: gmk.
- N6-Succino-2-amino-2'-deoxyadenylate => dZMP. N6-Succino-2-amino-2'-deoxyadenylate <=> dZMP + Fumarate (R12851, EC 4.3.2.2). Catalysed by adenylosuccinate lyase: purB.
- dZMP => dZDP. dZMP + ATP <=> dZDP + ADP (R12852, EC 2.7.4.8). Catalysed by guanylate kinase: gmk.
- dZDP => dZTP. dZDP + ATP <=> dZTP + ADP (R12853, EC 2.7.4.6). Catalysed by nucleoside-diphosphate kinase: ndk.
- Deoxyguanosine <=> Guanine. Deoxyguanosine + Orthophosphate <=> Guanine + 2-Deoxy-D-ribose 1-phosphate (R01969, EC 2.4.2.1). Catalysed by purine-nucleoside phosphorylase: deoD.
- dGTP => Deoxyguanosine. dGTP + H2O <=> Deoxyguanosine + Triphosphate (R01856, EC 3.1.5.1). Catalysed by dGTPase: dgt (HWQ17_08550).
- GTP => GMP. GTP + H2O <=> GMP + Diphosphate (R00426, EC 3.6.1.9). Catalysed by nucleoside triphosphate diphosphatase: mazG.
- GTP => Guanosine 3'-diphosphate 5'-triphosphate. ATP + GTP <=> AMP + Guanosine 3'-diphosphate 5'-triphosphate (R00429, EC 2.7.6.5). Catalysed by GTP pyrophosphokinase: relA (HWQ17_18130); GTP diphosphokinase / guanosine-3',5'-bis(diphosphate) 3'-diphosphatase: spoT (HWQ17_12775).
- Guanosine 3'-diphosphate 5'-triphosphate <=> Guanosine 3',5'-bis(diphosphate). Guanosine 3'-diphosphate 5'-triphosphate + H2O <=> Guanosine 3',5'-bis(diphosphate) + Orthophosphate (R03409, EC 3.6.1.11, 3.6.1.40). Catalysed by exopolyphosphatase / guanosine-5'-triphosphate,3'-diphosphate pyrophosphatase: gppA (HWQ17_12295), ppx (HWQ17_19685).
- Guanosine 3',5'-bis(diphosphate) <=> GDP. Guanosine 3',5'-bis(diphosphate) + H2O <=> GDP + Diphosphate (R00336, EC 3.1.7.2). Catalysed by GTP diphosphokinase / guanosine-3',5'-bis(diphosphate) 3'-diphosphatase: spoT.
- GTP => 3',5'-Cyclic GMP. GTP <=> 3',5'-Cyclic GMP + Diphosphate (R00434, EC 4.6.1.1). Catalysed by adenylate cyclase, class 1: cyaA.
- GTP => dGTP. GTP + Formate <=> dGTP + CO2 + H2O (R11633, EC 1.1.98.6). Catalysed by ribonucleoside-triphosphate reductase (formate): nrdD.
- ITP => IDP. ITP + H2O <=> IDP + Orthophosphate (R00719, EC 3.6.1.73). Catalysed by inosine/xanthosine triphosphatase: yjjX (HWQ17_09305).
- IDP <=> ITP. ATP + IDP <=> ADP + ITP (R00722, EC 2.7.4.6). Catalysed by nucleoside-diphosphate kinase: ndk.
- ITP => IMP. ITP + H2O <=> IMP + Diphosphate (R00720, EC 3.6.1.66). Catalysed by XTP/dITP diphosphohydrolase: HWQ17_17290; nucleoside triphosphate diphosphatase: mazG.
- ADP-ribose => D-Ribose 5-phosphate. ADP-ribose + H2O <=> AMP + D-Ribose 5-phosphate (R01054, EC 3.6.1.13, 3.6.1.-). Catalysed by ADP-ribose diphosphatase: nudF (HWQ17_16945); ADP compounds hydrolase: nudE (HWQ17_15050).
- alpha-D-Ribose 1-phosphate <=> D-Ribose 5-phosphate (R01057, EC 5.4.2.2, 5.4.2.7). Catalysed by phosphoglucomutase: pgm (HWQ17_06350); phosphopentomutase: deoB (HWQ17_09375).
- XTP => Xanthosine 5'-phosphate. XTP + H2O <=> Xanthosine 5'-phosphate + Diphosphate (R02720, EC 3.6.1.66). Catalysed by XTP/dITP diphosphohydrolase: HWQ17_17290.
- dIDP <=> dITP. ATP + dIDP <=> ADP + dITP (R03530, EC 2.7.4.6). Catalysed by nucleoside-diphosphate kinase: ndk.
- dITP => 2'-Deoxyinosine 5'-phosphate. dITP + H2O <=> 2'-Deoxyinosine 5'-phosphate + Diphosphate (R03531, EC 3.6.1.66). Catalysed by XTP/dITP diphosphohydrolase: HWQ17_17290.
- 2',3'-Cyclic AMP => 3'-AMP. 2',3'-Cyclic AMP + H2O <=> 3'-AMP (R03537, EC 3.1.4.16). Catalysed by 2',3'-cyclic-nucleotide 2'-phosphodiesterase / 3'-nucleotidase: HWQ17_10245.
- 3'-AMP => Adenosine. 3'-AMP + H2O <=> Adenosine + Orthophosphate (R01562, EC 3.1.3.6). Catalysed by 2',3'-cyclic-nucleotide 2'-phosphodiesterase / 3'-nucleotidase: HWQ17_10245; 5'/3'-nucleotidase: surE.
- 2',3'-Cyclic GMP => Guanosine 3'-phosphate. 2',3'-Cyclic GMP + H2O <=> Guanosine 3'-phosphate (R05135, EC 3.1.4.16). Catalysed by 2',3'-cyclic-nucleotide 2'-phosphodiesterase / 3'-nucleotidase: HWQ17_10245.
- Guanosine 3'-phosphate => Guanosine. Guanosine 3'-phosphate + H2O <=> Guanosine + Orthophosphate (R02148, EC 3.1.3.6). Catalysed by 2',3'-cyclic-nucleotide 2'-phosphodiesterase / 3'-nucleotidase: HWQ17_10245; 5'/3'-nucleotidase: surE.
- Sulfate => Adenylyl sulfate. ATP + Sulfate <=> Diphosphate + Adenylyl sulfate (R00529, EC 2.7.7.4). Catalysed by sulfate adenylyltransferase subunit 1: cysN (HWQ17_18220); sulfate adenylyltransferase subunit 2: cysD (HWQ17_18215).
- Adenylyl sulfate => 3'-Phosphoadenylyl sulfate. ATP + Adenylyl sulfate <=> ADP + 3'-Phosphoadenylyl sulfate (R00509, EC 2.7.1.25). Catalysed by adenylylsulfate kinase: cysC (HWQ17_18225).

[Modules complete in this genome]
- De novo purine biosynthesis, PRPP + glutamine => IMP (M00048)
- Adenine ribonucleotide biosynthesis, IMP => ADP,ATP (M00049)
- Guanine ribonucleotide biosynthesis, IMP => GDP,GTP (M00050)
- Deoxyribonucleotide biosynthesis, ADP/GDP/CDP/UDP => dATP/dGTP/dCTP/dUTP (M00053)
- PRPP biosynthesis, ribose-5P => PRPP (M00005)
